L-valine biosynthesis in Acetobacter persici

Class: Amino-acid biosynthesis. Proteins placed by automatic annotation (unreviewed entries).

Sub-pathway: L-valine from pyruvate
Step 1 of 4: acetolactate synthase (EC 2.2.1.6). Genes: ilvH (DmAi_09510, A0A1U9LGK9), DmAi_09520 (A0A6V8I5P1)
  2 pyruvate + H(+) = (2S)-2-acetolactate + CO2 [RHEA:25249]
Step 2 of 4: ketol-acid reductoisomerase (NADP(+)) (EC 1.1.1.86); ketol-acid reductoisomerase [NAD(P)(+)] (EC 1.1.1.383). Genes: ilvC (DmAi_09500, A0A6V8I5X9)
  (2R)-2,3-dihydroxy-3-methylbutanoate + NADP(+) = (2S)-2-acetolactate + NADPH + H(+) [RHEA:22068]
  (2R,3R)-2,3-dihydroxy-3-methylpentanoate + NADP(+) = (S)-2-ethyl-2-hydroxy-3-oxobutanoate + NADPH + H(+) [RHEA:13493]
Step 3 of 4: dihydroxy-acid dehydratase (EC 4.2.1.9). Genes: ilvD (DmAi_18020, A0A6V8I841)
  (2R,3R)-2,3-dihydroxy-3-methylpentanoate = (S)-3-methyl-2-oxopentanoate + H2O [RHEA:27694]
  (2R)-2,3-dihydroxy-3-methylbutanoate = 3-methyl-2-oxobutanoate + H2O [RHEA:24809]
Step 4 of 4: branched-chain-amino-acid transaminase (EC 2.6.1.42). Genes: ilvE1 (DmAi_10770, A0A6V8I5U1)
  L-isoleucine + 2-oxoglutarate = (S)-3-methyl-2-oxopentanoate + L-glutamate [RHEA:24801]
  L-leucine + 2-oxoglutarate = 4-methyl-2-oxopentanoate + L-glutamate [RHEA:18321]
  L-valine + 2-oxoglutarate = 3-methyl-2-oxobutanoate + L-glutamate [RHEA:24813]
